Migut.G00025 targets
Mimulus guttatus, PlantRegMap

Method: promoter scan with the factor's binding motif, no further support

Genes with the motif in their promoter (347):
Migut.A00066 Migut.A00292 Migut.A00296 Migut.A00321 Migut.A00509 Migut.A00545 Migut.A00578 Migut.A00864 Migut.A01044 Migut.A01218 Migut.A01239 Migut.B00052 Migut.B00092 Migut.B00119 Migut.B00351 Migut.B00385 Migut.B00424 Migut.B00453 Migut.B00624 Migut.B00832 Migut.B00867 Migut.B01008 Migut.B01139 Migut.B01314 Migut.B01393
Migut.B01451 Migut.B01452 Migut.B01485 Migut.B01533 Migut.B01572 Migut.B01761 Migut.B01913 Migut.C00016 Migut.C00080 Migut.C00299 Migut.C00374 Migut.C00379 Migut.C00400 Migut.C00446 Migut.C00458 Migut.C00505 Migut.C00509 Migut.C00718 Migut.C00762 Migut.C00772 Migut.C00930 Migut.C00966 Migut.C01071 Migut.C01251 Migut.C01290
Migut.D00309 Migut.D00424 Migut.D00505 Migut.D00581 Migut.D00584 Migut.D00678 Migut.D00713 Migut.D00725 Migut.D00790 Migut.D00837 Migut.D00886 Migut.D00925 Migut.D01150 Migut.D01206 Migut.D01246 Migut.D01295 Migut.D01471 Migut.D01473 Migut.D01508 Migut.D01685 Migut.D01759 Migut.D01806 Migut.D01823 Migut.D01890 Migut.D01924
Migut.D01952 Migut.D02011 Migut.D02170 Migut.D02172 Migut.D02251 Migut.D02254 Migut.D02282 Migut.D02295 Migut.D02301 Migut.D02373 Migut.D02562 Migut.D02563 Migut.D02586 Migut.D02587 Migut.E00097 Migut.E00131 Migut.E00352 Migut.E00530 Migut.E00537 Migut.E00556 Migut.E00589 Migut.E00761 Migut.E00806 Migut.E00903 Migut.E00931
Migut.E00982 Migut.E01005 Migut.E01032 Migut.E01034 Migut.E01039 Migut.E01040 Migut.E01079 Migut.E01148 Migut.E01159 Migut.E01254 Migut.E01278 Migut.E01399 Migut.E01437 Migut.E01485 Migut.E01591 Migut.E01697 Migut.E01786 Migut.F00034 Migut.F00067 Migut.F00078 Migut.F00093 Migut.F00110 Migut.F00219 Migut.F00320 Migut.F00422
Migut.F00517 Migut.F00544 Migut.F00548 Migut.F00549 Migut.F00719 Migut.F00839 Migut.F01158 Migut.F01710 Migut.F01711 Migut.F01740 Migut.F01815 Migut.F01949 Migut.G00045 Migut.G00062 Migut.G00063 Migut.G00129 Migut.G00240 Migut.G00347 Migut.G00398 Migut.G00418 Migut.G00427 Migut.G00494 Migut.G00653 Migut.G00712 Migut.G00784
Migut.G00893 Migut.G01030 Migut.G01262 Migut.H00050 Migut.H00056 Migut.H00206 Migut.H00235 Migut.H00386 Migut.H00395 Migut.H00437 Migut.H00438 Migut.H00477 Migut.H00618 Migut.H00803 Migut.H00805 Migut.H00867 Migut.H00959 Migut.H01042 Migut.H01067 Migut.H01133 Migut.H01134 Migut.H01199 Migut.H01404 Migut.H01546 Migut.H01590
Migut.H01804 Migut.H01827 Migut.H01994 Migut.H02018 Migut.H02025 Migut.H02039 Migut.H02041 Migut.H02107 Migut.H02113 Migut.H02184 Migut.H02219 Migut.H02239 Migut.H02245 Migut.H02517 Migut.I00028 Migut.I00061 Migut.I00222 Migut.I00324 Migut.I00402 Migut.I00429 Migut.I00483 Migut.I00555 Migut.I00668 Migut.I00911 Migut.I01012
Migut.I01128 Migut.J00033 Migut.J00232 Migut.J00541 Migut.J00590 Migut.J00652 Migut.J00695 Migut.J00975 Migut.J00993 Migut.J00996 Migut.J01006 Migut.J01055 Migut.J01175 Migut.J01220 Migut.J01580 Migut.J01633 Migut.J01771 Migut.J01821 Migut.J01839 Migut.J01840 Migut.K00070 Migut.K00263 Migut.K00349 Migut.K00404 Migut.K00507
Migut.K00713 Migut.K00735 Migut.K00816 Migut.K00831 Migut.K00857 Migut.K00864 Migut.K00906 Migut.K01058 Migut.L00115 Migut.L00242 Migut.L00452 Migut.L00524 Migut.L00557 Migut.L00734 Migut.L01028 Migut.L01030 Migut.L01067 Migut.L01127 Migut.L01242 Migut.L01319 Migut.L01324 Migut.L01372 Migut.L01388 Migut.L01568 Migut.L01578
Migut.L01616 Migut.L01620 Migut.L01958 Migut.L01979 Migut.M00066 Migut.M00153 Migut.M00163 Migut.M00362 Migut.M00390 Migut.M00532 Migut.M00549 Migut.M00569 Migut.M00593 Migut.M00714 Migut.M00723 Migut.M00773 Migut.M00792 Migut.M00854 Migut.M00894 Migut.M00895 Migut.M00945 Migut.M01124 Migut.M01146 Migut.M01155 Migut.M01176
Migut.M01178 Migut.M01231 Migut.M01268 Migut.M01335 Migut.M01336 Migut.M01358 Migut.M01365 Migut.M01413 Migut.M01541 Migut.M01813 Migut.M01975 Migut.M01976 Migut.N00028 Migut.N00218 Migut.N00227 Migut.N00291 Migut.N00331 Migut.N00399 Migut.N00528 Migut.N00595 Migut.N00597 Migut.N00605 Migut.N00639 Migut.N00711 Migut.N00750
Migut.N00819 Migut.N00827 Migut.N00836 Migut.N00859 Migut.N00861 Migut.N01228 Migut.N01235 Migut.N01242 Migut.N01354 Migut.N01385 Migut.N01388 Migut.N01518 Migut.N01530 Migut.N01531 Migut.N01673 Migut.N01706 Migut.N01743 Migut.N01744 Migut.N01877 Migut.N01919 Migut.N02186 Migut.N02199 Migut.N02213 Migut.N02219 Migut.N02374
Migut.N02418 Migut.N02502 Migut.N02708 Migut.N02805 Migut.N02816 Migut.N02834 Migut.N02835 Migut.N02839 Migut.N02898 Migut.N03010 Migut.N03041 Migut.N03170 Migut.N03340 Migut.N03346 Migut.O00022 Migut.O00167 Migut.O00494 Migut.O00642 Migut.O00648 Migut.O00716 Migut.O00733 Migut.O00810
